# O-Antigen nucleotide sugar biosynthesis - Hwangdonia lutea
KEGG pathway hws00541
Organism: Hwangdonia lutea (Prokaryotes > Bacteria > Bacteroidota > Hwangdonia)
The steps and any description are KEGG's general ones. This genome's genes are matched to them by orthology.
Only part of this genome's gene assignments is listed here.
Class: Metabolism > Glycan biosynthesis and metabolism

## dTDP-L-Rha biosynthesis, Glc-1P => dTDP-L-Rha (module M00793, complete in this genome)
(1) D-Glucose 1-phosphate => dTDP-glucose. dTTP + D-Glucose 1-phosphate <=> Diphosphate + dTDP-glucose (R02328, EC 2.7.7.24). Catalysed by glucose-1-phosphate thymidylyltransferase: rfbA (RNZ46_07175).
(2) dTDP-glucose => dTDP-4-oxo-6-deoxy-D-glucose. Reaction R06513.
(3) dTDP-4-oxo-6-deoxy-D-glucose <=> dTDP-4-dehydro-beta-L-rhamnose (R06514, EC 5.1.3.13). Catalysed by dTDP-4-dehydrorhamnose 3,5-epimerase: rfbC (RNZ46_07180).
(4) dTDP-4-dehydro-beta-L-rhamnose => dTDP-L-rhamnose. dTDP-L-rhamnose + NADP+ <=> dTDP-4-dehydro-beta-L-rhamnose + NADPH + H+ (R02777, EC 1.1.1.133). Catalysed by dTDP-4-dehydrorhamnose reductase: rfbD (RNZ46_07185).

## CMP-KDO biosynthesis, ribulose-5P => CMP-KDO (module M00063, complete in this genome)
(1) D-Ribulose 5-phosphate <=> D-Arabinose 5-phosphate. Reaction R01530.
(2) D-Arabinose 5-phosphate => 3-Deoxy-D-manno-octulosonate 8-phosphate. 3-Deoxy-D-manno-octulosonate 8-phosphate + Orthophosphate <=> Phosphoenolpyruvate + D-Arabinose 5-phosphate + H2O (R03254, EC 2.5.1.55). Catalysed by 2-dehydro-3-deoxyphosphooctonate aldolase (KDO 8-P synthase): kdsA (RNZ46_12965).
(3) 3-Deoxy-D-manno-octulosonate 8-phosphate => 3-Deoxy-D-manno-octulosonate. Reaction R03350.
(4) 3-Deoxy-D-manno-octulosonate => CMP-3-deoxy-D-manno-octulosonate. CTP + 3-Deoxy-D-manno-octulosonate <=> Diphosphate + CMP-3-deoxy-D-manno-octulosonate (R03351, EC 2.7.7.38). Catalysed by 3-deoxy-manno-octulosonate cytidylyltransferase (CMP-KDO synthetase): kdsB (RNZ46_13865).

## CMP-KDN biosynthesis, Man-6P => CMP-KDN (module M00954, complete in this genome)
(1) D-Mannose 6-phosphate => 3-Deoxy-D-glycero-D-galacto-non-2-ulopyranosonate 9-phosphate. Phosphoenolpyruvate + D-Mannose 6-phosphate + H2O <=> 3-Deoxy-D-glycero-D-galacto-non-2-ulopyranosonate 9-phosphate + Orthophosphate (R11439, EC 2.5.1.132). Catalysed by sialic acid synthase: RNZ46_01605.
(2) 3-Deoxy-D-glycero-D-galacto-non-2-ulopyranosonate 9-phosphate => 3-Deoxy-D-glycero-D-galacto-non-2-ulopyranosonate. Reaction R11440.
(3) 3-Deoxy-D-glycero-D-galacto-non-2-ulopyranosonate => CMP-3-deoxy-D-glycero-D-galacto-non-2-ulopyranosonate. CTP + 3-Deoxy-D-glycero-D-galacto-non-2-ulopyranosonate <=> Diphosphate + CMP-3-deoxy-D-glycero-D-galacto-non-2-ulopyranosonate (R11441, EC 2.7.7.92). Catalysed by 3-deoxy-D-glycero-D-galacto-nononate cytidylyltransferase: RNZ46_07190.

## Further reactions
N-Acetyl-D-mannosamine 6-phosphate <=> N-Acetylneuraminate 9-phosphate. N-Acetylneuraminate 9-phosphate + Orthophosphate <=> N-Acetyl-D-mannosamine 6-phosphate + Phosphoenolpyruvate + H2O (R04435, EC 2.5.1.56, 2.5.1.57). Catalysed by sialic acid synthase: RNZ46_01605.
UDP-N-acetyl-alpha-D-glucosamine <=> UDP-N-acetyl-D-mannosamine (R00420, EC 5.1.3.14). Catalysed by UDP-N-acetylglucosamine 2-epimerase (non-hydrolysing): wecB (RNZ46_01640).

## Modules complete in this genome
CMP-KDO biosynthesis, ribulose-5P => CMP-KDO (M00063)
dTDP-L-Rha biosynthesis, Glc-1P => dTDP-L-Rha (M00793)
CMP-KDN biosynthesis, Man-6P => CMP-KDN (M00954)
